Lactose synthesis

Organism: Canis familiaris
Source: Reactome R-CFA-5653890; GO: lactose biosynthetic process (GO:0005989)

Inferred computationally, by protein orthology, from the curated human pathway; names of forms and residue numbers follow that pathway's proteins.

Parent pathway: Carbohydrate metabolism

Evidence (PubMed): 806951

Steps in order:

Step 1: B4GALT1 binds LALBA
Inputs: LALBA [Golgi lumen] + B4GALT1 [Golgi membrane]
Outputs: B4GALT1:LALBA [Golgi membrane]
Catalysed by: LALBA [Golgi lumen], enzyme-substrate adaptor activity
Positive regulators: UDP-Gal [Golgi lumen] | Mn2+ [Golgi lumen]
Where:
  B4GALT1:LALBA = complex of LALBA, B4GALT1
  UDP-Gal = UDP-alpha-D-galactose(2-)
Evidence (PubMed): 806951, 11947697, 11419947
Leads to: step 3

Step 2: D-glucose(out) = D-glucose(in)
Inputs: Glc [cytosol]
Outputs: Glc [Golgi lumen]
Catalysed by: SLC2A1 tetramer [Golgi membrane], D-glucose transmembrane transporter activity
Where:
  Glc = D-glucopyranose
  SLC2A1 tetramer = complex of 4 SLC2A1
Evidence (PubMed): 10759149
Leads to: step 3

Step 3: Glc + UDP-Gal => Lac + UDP
Inputs: UDP-Gal + Glc
Outputs: UDP + H+ + Lac
Compartment: Golgi lumen
Catalysed by: B4GALT1:LALBA [Golgi membrane], lactose synthase activity (active unit: B4GALT1) (EC 2.4.1.22)
Where:
  Lac = lactose
Evidence (PubMed): 806951, 11947697, 11419947
Follows, from another pathway: SLC35A2 exchanges UDP-Gal, UDP-GalNAc for UMP (in Transport of nucleotide sugars)

Participating genes (3): B4GALT1, LALBA, SLC2A1